Organism: Nocardioides gansuensis. Proteins placed by automatic annotation (unreviewed entries).

Sub-pathway: (4-hydroxyphenyl)pyruvate from prephenate (NAD(+) route)
Step 1 of 1: prephenate dehydrogenase (EC 1.3.1.12). Genes: DDE18_20875 (A0A2T8F540)
  prephenate + NAD(+) = 3-(4-hydroxyphenyl)pyruvate + CO2 + NADH [RHEA:13869]

Pathway: L-tyrosine biosynthesis (amino-acid biosynthesis) in Nocardioides gansuensis.
